# Tryptophan metabolism - Tahibacter amnicola
KEGG pathway tamn00380
Organism: Tahibacter amnicola (Prokaryotes > Bacteria > other Gammaproteobacteria > Tahibacter)
Projected from a reference pathway through KEGG orthologs, so not all of it need apply to this organism.
Class: Metabolism > Amino acid metabolism

## Tryptophan metabolism, tryptophan => kynurenine => 2-aminomuconate (module M00038, partly present)
1. L-Tryptophan => L-Formylkynurenine. L-Tryptophan + Oxygen <=> L-Formylkynurenine (R00678, EC 1.13.11.11). Catalysed by tryptophan 2,3-dioxygenase: kynA (N4264_06000).
2. L-Formylkynurenine => L-Kynurenine. Reaction R01959. No gene is listed for this step.
3. L-Kynurenine => 3-Hydroxy-L-kynurenine. L-Kynurenine + Oxygen + NADPH + H+ <=> 3-Hydroxy-L-kynurenine + NADP+ + H2O (R01960, EC 1.14.13.9). Catalysed by kynurenine 3-monooxygenase: N4264_20100.
4. 3-Hydroxy-L-kynurenine => 3-Hydroxyanthranilate. 3-Hydroxy-L-kynurenine + H2O <=> 3-Hydroxyanthranilate + L-Alanine (R02668, EC 3.7.1.3). Catalysed by kynureninase: kynU (N4264_19900).
5. 3-Hydroxyanthranilate => 2-Amino-3-carboxymuconate semialdehyde. 3-Hydroxyanthranilate + Oxygen <=> 2-Amino-3-carboxymuconate semialdehyde (R02665, EC 1.13.11.6). Catalysed by 3-hydroxyanthranilate 3,4-dioxygenase: N4264_19885.
6. 2-Amino-3-carboxymuconate semialdehyde => 2-Aminomuconate semialdehyde. 2-Amino-3-carboxymuconate semialdehyde <=> 2-Aminomuconate semialdehyde + CO2 (R04323, EC 4.1.1.45). Catalysed by aminocarboxymuconate-semialdehyde decarboxylase: N4264_19890.
7. 2-Aminomuconate semialdehyde => 2-Aminomuconate. 2-Aminomuconate semialdehyde + NAD+ + H2O <=> 2-Aminomuconate + H+ + NADH (R03889, EC 1.2.1.32). Catalysed by aminomuconate-semialdehyde/2-hydroxymuconate-6-semialdehyde dehydrogenase: N4264_19865.

## Further reactions
  L-Formylkynurenine => Formylanthranilate. L-Formylkynurenine + H2O <=> Formylanthranilate + L-Alanine (R03936, EC 3.7.1.3). Catalysed by kynureninase: kynU.
  L-Kynurenine => Anthranilate. L-Kynurenine + H2O <=> Anthranilate + L-Alanine (R00987, EC 3.7.1.3). Catalysed by kynureninase: kynU.
  3-Hydroxykynurenamine => 4,8-Dihydroxyquinoline. 3-Hydroxykynurenamine + Oxygen <=> 4,8-Dihydroxyquinoline + Ammonia + Hydrogen peroxide (R04907, EC 1.4.3.4). Catalysed by monoamine oxidase: N4264_03875.
  2-Oxoadipate => Glutaryl-CoA. 2-Oxoadipate + CoA + NAD+ <=> Glutaryl-CoA + CO2 + NADH + H+ (R01933, EC 1.2.1.-). Catalysed by dihydrolipoyl dehydrogenase: lpdA (N4264_12405), lpdA (N4264_25100); 2-oxoglutarate dehydrogenase E2 component (dihydrolipoamide succinyltransferase): odhB (N4264_12410).
  Glutaryl-CoA => Crotonoyl-CoA. Glutaryl-CoA + Electron-transferring flavoprotein <=> Crotonoyl-CoA + Reduced electron-transferring flavoprotein + CO2 (R02488, EC 1.3.8.6). Catalysed by glutaryl-CoA dehydrogenase: N4264_07410.
  Crotonoyl-CoA => (S)-3-Hydroxybutanoyl-CoA. (S)-3-Hydroxybutanoyl-CoA <=> Crotonoyl-CoA + H2O (R03026, EC 4.2.1.17). Catalysed by 3-hydroxyacyl-CoA dehydrogenase / enoyl-CoA hydratase / 3-hydroxybutyryl-CoA epimerase: N4264_08500.
  (S)-3-Hydroxybutanoyl-CoA => Acetoacetyl-CoA. (S)-3-Hydroxybutanoyl-CoA + NAD+ <=> Acetoacetyl-CoA + NADH + H+ (R01975, EC 1.1.1.35). Catalysed by 3-hydroxyacyl-CoA dehydrogenase / enoyl-CoA hydratase / 3-hydroxybutyryl-CoA epimerase: N4264_08500.
  Acetoacetyl-CoA => Acetyl-CoA. 2 Acetyl-CoA <=> CoA + Acetoacetyl-CoA (R00238, EC 2.3.1.9). Catalysed by acetyl-CoA C-acetyltransferase: N4264_02095, N4264_19070.
  5-Hydroxykynurenamine => 4,6-Dihydroxyquinoline. 5-Hydroxykynurenamine + H2O + Oxygen <=> 4,6-Dihydroxyquinoline + Ammonia + Hydrogen peroxide + H2O (R04908, EC 1.4.3.4). Catalysed by monoamine oxidase: N4264_03875.
  Serotonin => 5-Hydroxyindoleacetaldehyde. Serotonin + H2O + Oxygen <=> 5-Hydroxyindoleacetaldehyde + Ammonia + Hydrogen peroxide (R02908, EC 1.4.3.4). Catalysed by monoamine oxidase: N4264_03875.
  Tryptamine => Indole-3-acetaldehyde. Tryptamine + H2O + Oxygen <=> Indole-3-acetaldehyde + Ammonia + Hydrogen peroxide (R02173, EC 1.4.3.4). Catalysed by monoamine oxidase: N4264_03875.
